Coenzyme metabolism > FMN/FAD biosynthesis > monofunctional GTP cyclohydrolase II (RibA)
Capsicum annuum, MapMan bin assignment (PLAZA 5.0)

Identifier: 7.10.2
Parent bin: Coenzyme metabolism > FMN/FAD biosynthesis

Genes assigned to this bin (1):
- CAN.G820.10
